Gut microbiome atlas model msp_0035: Aminobenzoate degradation
Organism: Bacteroides dorei (metagenomic species pangenome msp_0035)
3 reactions.
The model file names no subsystems; reactions are grouped by the subsystem or pathway that their identifiers have in BiGG, VMH, KEGG or MetaCyc, so a group may be only a fragment of its pathway.

1. 4-Nitrophenyl phosphate phosphohydrolase (rxn02166), EC 3.1.3.1, 3.1.3.2, 3.1.3.41
   H2O + 4-Nitrophenyl phosphate -> Phosphate + H+ + PNP  (cytosol)

2. NADPH:p-benzoquinone oxidoreductase (rxn03558), EC 1.6.5.6, 1.6.5.2
   NADPH + H+ + Chinone -> NADP + Quinol  (cytosol)

3. Acylamide aminohydrolase (rxn03869), EC 3.5.1.4
   H2O + Benzamide -> NH3 + Benzoate  (cytosol)